Organism: Marinomonas balearica. Proteins placed by automatic annotation (unreviewed entries).

Sub-pathway: (S)-tetrahydrodipicolinate from L-aspartate
Step 1 of 4: aspartate kinase (EC 2.7.2.4). Genes: DFP79_0206 (A0A4R6MH39)
  L-aspartate + ATP = 4-phospho-L-aspartate + ADP [RHEA:23776]
Step 2 of 4: aspartate-semialdehyde dehydrogenase (EC 1.2.1.11). Genes: asd (DFP79_1020, A0A4R6ME16)
  L-aspartate 4-semialdehyde + phosphate + NADP(+) = 4-phospho-L-aspartate + NADPH + H(+) [RHEA:24284]
Step 3 of 4: 4-hydroxy-tetrahydrodipicolinate synthase (EC 4.3.3.7). Genes: dapA (DFP79_2671, A0A4V3CGA7), dapA (DFP79_1164, A0A4V3CGR8)
  L-aspartate 4-semialdehyde + pyruvate = (2S,4S)-4-hydroxy-2,3,4,5-tetrahydrodipicolinate + H2O + H(+) [RHEA:34171]
Step 4 of 4: 4-hydroxy-tetrahydrodipicolinate reductase (EC 1.17.1.8). Genes: dapB (DFP79_1819, A0A4R6M9J2)
  (S)-2,3,4,5-tetrahydrodipicolinate + NADP(+) + H2O = (2S,4S)-4-hydroxy-2,3,4,5-tetrahydrodipicolinate + NADPH + H(+) [RHEA:35331]
  (S)-2,3,4,5-tetrahydrodipicolinate + NAD(+) + H2O = (2S,4S)-4-hydroxy-2,3,4,5-tetrahydrodipicolinate + NADH + H(+) [RHEA:35323]

Sub-pathway: LL-2,6-diaminopimelate from (S)-tetrahydrodipicolinate (succinylase route)
Step 1 of 3: 2,3,4,5-tetrahydropyridine-2,6-dicarboxylate N-succinyltransferase (EC 2.3.1.117). Genes: dapD (DFP79_2955, A0A4R6M4X7)
  (S)-2,3,4,5-tetrahydrodipicolinate + succinyl-CoA + H2O = (S)-2-succinylamino-6-oxoheptanedioate + CoA [RHEA:17325]
Step 3 of 3: succinyl-diaminopimelate desuccinylase (EC 3.5.1.18). Genes: dapE (DFP79_2952, A0A4R6M4X6)
  N-succinyl-(2S,6S)-2,6-diaminopimelate + H2O = (2S,6S)-2,6-diaminopimelate + succinate [RHEA:22608]

Sub-pathway: DL-2,6-diaminopimelate from LL-2,6-diaminopimelate
Step 1 of 1: diaminopimelate epimerase (EC 5.1.1.7). Genes: dapF (DFP79_3070, A0A4R6M7A3)
  (2S,6S)-2,6-diaminopimelate = meso-2,6-diaminopimelate [RHEA:15393]

Sub-pathway: L-lysine from DL-2,6-diaminopimelate
Step 1 of 1: diaminopimelate decarboxylase (EC 4.1.1.20). Genes: lysA (DFP79_3069, A0A4R6M8J5)
  meso-2,6-diaminopimelate + H(+) = L-lysine + CO2 [RHEA:15101]

Pathway: L-lysine biosynthesis via DAP pathway (amino-acid biosynthesis) in Marinomonas balearica.
